DTMP biosynthesis via salvage pathway in Rubellimicrobium mesophilum DSM 19309

Class: Pyrimidine metabolism. Proteins placed by automatic annotation (unreviewed entries).

Sub-pathway: dTMP from thymine
Step 1 of 2: thymidine phosphorylase (EC 2.4.2.4); pyrimidine-nucleoside phosphorylase (EC 2.4.2.2). Genes: deoA (Rumeso_02944, A0A017HM81)
  thymidine + phosphate = 2-deoxy-alpha-D-ribose 1-phosphate + thymine [RHEA:16037]
